# Naphthalene degradation - Methylobacterium nodulans
KEGG pathway mno00626
Organism: Methylobacterium nodulans (Prokaryotes > Bacteria > Alphaproteobacteria > Methylobacterium)
Derived from the reference map by orthology, which does not show that the pathway is active here.
Class: Metabolism > Xenobiotics biodegradation and metabolism

## Reactions
- Naphthalene => cis-1,2-Dihydronaphthalene-1,2-diol. Naphthalene + Oxygen + NADH + H+ <=> cis-1,2-Dihydronaphthalene-1,2-diol + NAD+ (R02968, EC 1.14.12.12). Catalysed by naphthalene 1,2-dioxygenase ferredoxin reductase component: Mnod_0136.
- Salicylate => 2,5-Dihydroxybenzoate. Salicylate + NADH + Oxygen + H+ <=> 2,5-Dihydroxybenzoate + NAD+ + H2O (R07709, EC 1.14.13.172). Catalysed by naphthalene 1,2-dioxygenase ferredoxin reductase component: Mnod_0136.
- Salicylate => 2,5-Dihydroxybenzoate. Salicylate + NADPH + Oxygen + H+ <=> 2,5-Dihydroxybenzoate + NADP+ + H2O (R07710, EC 1.14.13.172). Catalysed by naphthalene 1,2-dioxygenase ferredoxin reductase component: Mnod_0136.
- 1-Methylnaphthalene => cis-1,2-Dihydroxy-1,2-dihydro-8-methylnaphthalene. 1-Methylnaphthalene + Oxygen + NADH + H+ <=> cis-1,2-Dihydroxy-1,2-dihydro-8-methylnaphthalene + NAD+ (R06909, EC 1.14.12.12). Catalysed by naphthalene 1,2-dioxygenase ferredoxin reductase component: Mnod_0136.
- 1-Hydroxymethylnaphthalene => 1-Naphthaldehyde. 1-Hydroxymethylnaphthalene + NAD+ <=> 1-Naphthaldehyde + NADH + H+ (R06917, EC 1.1.1.1). Catalysed by alcohol dehydrogenase, propanol-preferring: Mnod_5387.
- (2-Naphthyl)methanol => 2-Naphthaldehyde. (2-Naphthyl)methanol + NAD+ <=> 2-Naphthaldehyde + NADH + H+ (R06927, EC 1.1.1.1). Catalysed by alcohol dehydrogenase, propanol-preferring: Mnod_5387.
- (2-Naphthyl)methanol => cis-1,2-Dihydroxy-1,2-dihydro-7-hydroxymethylnaphthalene. (2-Naphthyl)methanol + Oxygen + NADH + H+ <=> cis-1,2-Dihydroxy-1,2-dihydro-7-hydroxymethylnaphthalene + NAD+ (R06930, EC 1.14.12.12). Catalysed by naphthalene 1,2-dioxygenase ferredoxin reductase component: Mnod_0136.
- 2-Methylnaphthalene => cis-1,2-Dihydroxy-1,2-dihydro-7-methylnaphthalene. 2-Methylnaphthalene + Oxygen + NADH + H+ <=> cis-1,2-Dihydroxy-1,2-dihydro-7-methylnaphthalene + NAD+ (R06937, EC 1.14.12.12). Catalysed by naphthalene 1,2-dioxygenase ferredoxin reductase component: Mnod_0136.

## Compounds on the reference map, across all species
Catechol; Succinyl-CoA; 2,5-Dihydroxybenzoate; Salicylate; Naphthalene; (2-Naphthyl)methanol; 2,3-Dihydroxytoluene; Naphthalene-1,2-diol; 1-Hydroxy-2-naphthoate; cis-1,2-Dihydronaphthalene-1,2-diol; Salicylaldehyde; trans-o-Hydroxybenzylidenepyruvate; 2-Hydroxychromene-2-carboxylate; 4-Methylcatechol; 1-Methylnaphthalene; cis-1,2-Dihydroxy-1,2-dihydro-8-methylnaphthalene; 1,2-Dihydroxy-8-methylnaphthalene; 2-Hydroxy-8-methylchromene-2-carboxylate; 2-Hydroxy-3-methylbenzalpyruvate; 3-Methylsalicylaldehyde; 3-Methylsalicylate; 1-Hydroxymethylnaphthalene; 1-Naphthaldehyde; 1-Naphthoic acid; cis-1,2-Dihydroxy-1,2-dihydro-8-carboxynaphthalene; 1,2-Dihydroxy-8-carboxynaphthalene; 2-Carboxy-2-hydroxy-8-carboxychromene; 2-Hydroxy-3-carboxybenzalpyruvate; 3-Formylsalicylic acid; 2-Hydroxyisophthalic acid; 2-Methylnaphthalene; 2-Naphthaldehyde; 4-Formylsalicylic acid; 2-Naphthoic acid; cis-1,2-Dihydroxy-1,2-dihydro-7-methylnaphthalene; 4-Methylsalicylate; cis-1,2-Dihydroxy-1,2-dihydro-7-hydroxymethylnaphthalene; 1,2-Dihydroxy-7-hydroxymethylnaphthalene; 2-Hydroxy-7-hydroxymethylchromene-2-carboxylate; 2-Hydroxy-4-hydroxymethylbenzalpyruvate; 4-Hydroxymethylsalicylaldehyde; 4-Hydroxymethylsalicylate; 4-Hydroxymethylcatechol; 5,6,7,8-Tetrahydro-2-naphthoic acid; cis-2-Carboxycyclohexyl-acetic acid; Decahydro-2-naphthoic acid; Tetralin; 2-Naphtylmethylsuccinic acid; Naphthyl-2-methyl-succinyl-CoA; Naphthyl-2-methylene-succinyl-CoA; Naphthyl-2-hydroxymethyl-succinyl CoA; Naphthyl-2-oxomethyl-succinyl-CoA; 2-Naphthoyl-CoA; 1,6-Naphthalenedisulfonic acid; 2,6-Naphthalenedisulfonic acid; 1,2-Dihydroxynaphthalene-6-sulfonate; (Z)-4-(2-Hydroxy-5-sulfonatophenyl)-2-oxo-3-butenoate; 5-Sulfosalicylate; 1-Naphthalenesulfonic acid; 2-Naphthalenesulfonic acid

## Related pathways
- Tyrosine metabolism; Benzoate degradation; Xylene degradation
